# Solute transport > primary active transport > P-type ATPase superfamily > P3 family > AHA P3A-type proton-translocating ATPase

Organism: Arabidopsis thaliana
Source: MapMan bin assignment (Mercator4 X4, Ensembl Plants 39)

Genes assigned to this bin (9):
- HA3 (H[+]-ATPase 3)
- HA5 (plasma membrane H+-ATPase)
- HA6 (H[+]-ATPase 6)
- HA4 (H[+]-ATPase 4)
- HA9 (H[+]-ATPase 9)
- AT4G11730 (Cation transporter/ E1-E2 ATPase family protein)
- HA1 (H[+]-ATPase 1)
- HA2 (H[+]-ATPase 2)
- HA7 (H[+]-ATPase 7)

Identifier: 24.1.2.3.1
Parent bin: Solute transport > primary active transport > P-type ATPase superfamily > P3 family
